Pathway: Starch and sucrose metabolism - Ilyobacter polytropus
KEGG pathway ipo00500
Organism: Ilyobacter polytropus (Prokaryotes > Bacteria > Fusobacteriota > Ilyobacter)
Genes are placed on KEGG's reference pathway by orthology. The organism may not use every step.
Class: Metabolism > Carbohydrate metabolism

## Glycogen biosynthesis, glucose-1P => glycogen/starch (module M00854, complete in this genome)
1) D-Glucose 1-phosphate => UDP-glucose. UTP + D-Glucose 1-phosphate <=> Diphosphate + UDP-glucose (R00289, EC 2.7.7.9). Catalysed by UTP--glucose-1-phosphate uridylyltransferase: Ilyop_0656.
2) UDP-glucose => Amylose. Reaction R00292. No gene is listed for this step.
3) From the substrate of step 1: D-Glucose 1-phosphate => ADP-glucose. ATP + D-Glucose 1-phosphate <=> Diphosphate + ADP-glucose (R00948, EC 2.7.7.27). Catalysed by glucose-1-phosphate adenylyltransferase: Ilyop_0696, Ilyop_0697.
4) ADP-glucose => Amylose. ADP-glucose + Amylose <=> ADP + Amylose (R02421, EC 2.4.1.21). Catalysed by starch synthase: Ilyop_0695.
5) Amylose <=> Starch (R02110, EC 2.4.1.18). Catalysed by 1,4-alpha-glucan branching enzyme: Ilyop_0698.

## Glycogen degradation, glycogen => glucose-6P (module M00855, partly present)
1) Starch => D-Glucose 1-phosphate. Starch + Orthophosphate <=> Amylose + D-Glucose 1-phosphate (R02111, EC 2.4.1.1). Catalysed by glycogen phosphorylase: Ilyop_0694, Ilyop_1415; 4-alpha-glucanotransferase: Ilyop_1416.
2) D-Glucose 1-phosphate <=> D-Glucose 6-phosphate (R08639, EC 5.4.2.2). Catalysed by phosphoglucomutase: Ilyop_0255.

## Further reactions
Starch => Maltodextrin. Starch + n H2O <=> (n+1) Maltodextrin (R11261, EC 3.2.1.68). Catalysed by isoamylase: Ilyop_0937.
D-Glucose 1-phosphate => CDP-glucose. CTP + D-Glucose 1-phosphate <=> Diphosphate + CDP-glucose (R00956, EC 2.7.7.33). Catalysed by glucose-1-phosphate cytidylyltransferase: Ilyop_0806.
D-Glucose => D-Glucose 6-phosphate. ATP + D-Glucose <=> ADP + D-Glucose 6-phosphate (R00299, EC 2.7.1.2). Catalysed by glucokinase: Ilyop_1545.
D-Glucose 6-phosphate <=> D-Fructose 6-phosphate (R00771, EC 5.3.1.9). Catalysed by glucose-6-phosphate isomerase: Ilyop_1895.
alpha,alpha-Trehalose => alpha,alpha'-Trehalose 6-phosphate. alpha,alpha-Trehalose + Protein N(pi)-phospho-L-histidine <=> alpha,alpha'-Trehalose 6-phosphate + Protein histidine (R02780, EC 2.7.1.201). Catalysed by sugar PTS system EIIA component: Ilyop_0477, Ilyop_1133, Ilyop_1135, Ilyop_2271.
Maltose => Maltose 6'-phosphate. Protein N(pi)-phospho-L-histidine + Maltose <=> Protein histidine + Maltose 6'-phosphate (R04111, EC 2.7.1.208). Catalysed by sugar PTS system EIIA component: Ilyop_0477, Ilyop_1133, Ilyop_1135, Ilyop_2271; maltose/glucose PTS system EIICB component: PTS system IIB component (Ilyop_0475).
Maltose => D-Glucose + Amylose. Amylose + n D-Glucose <=> n Maltose (R05196, EC 2.4.1.25). Catalysed by 4-alpha-glucanotransferase: Ilyop_1416.
Sucrose => D-Glucose + D-Fructose. Sucrose + H2O <=> D-Fructose + D-Glucose (R00801, EC 3.2.1.26). Catalysed by beta-fructofuranosidase: Ilyop_2273.
D-Fructose => D-Fructose 6-phosphate. ATP + D-Fructose <=> ADP + D-Fructose 6-phosphate (R00760, EC 2.7.1.4). Catalysed by fructokinase: Ilyop_2274.
Sucrose => Sucrose 6-phosphate. Sucrose + Protein N(pi)-phospho-L-histidine <=> Sucrose 6-phosphate + Protein histidine (R00811, EC 2.7.1.211). Catalysed by sucrose PTS system EIIBCA or EIIBC component: Ilyop_2272.
Sucrose 6-phosphate => D-Fructose + D-Glucose 6-phosphate. Sucrose 6-phosphate + H2O <=> D-Fructose + D-Glucose 6-phosphate (R03921, EC 3.2.1.26). Catalysed by beta-fructofuranosidase: Ilyop_2273.

## Compounds on the reference map, across all species
UDP-glucose; D-Glucose; D-Fructose 6-phosphate; Sucrose; D-Glucose 6-phosphate; D-Fructose; D-Glucose 1-phosphate; Cellobiose; Maltose; Isomaltose; Starch; Dextran; GDP-glucose; ADP-glucose; CDP-glucose; beta-D-Glucose 1-phosphate; alpha,alpha'-Trehalose 6-phosphate; Amylose; Dextrin; Cellulose; beta-D-Glucoside; 1,3-beta-D-Glucan; Cyclomaltodextrin; alpha,alpha-Trehalose; alpha-D-Glucose 1,6-bisphosphate; Levanbiose; Cellodextrin; Maltodextrin; Sucrose 6'-phosphate; Maltose 6'-phosphate; (2,1-beta-D-Fructosyl)n; 6-Phospho-beta-D-glucosyl-(1,4)-D-glucose; 3-Ketosucrose; Levan; 1-alpha-D-[(1->4)-alpha-D-Glucosyl](n-1)-alpha-D-glucopyranoside; Sucrose 6-phosphate; alpha-Maltose 1-phosphate

## Modules complete in this genome
Glycogen biosynthesis, glucose-1P => glycogen/starch (M00854)

## Related pathways
Glycolysis / Gluconeogenesis; Mycolic acid biosynthesis; Amino sugar and nucleotide sugar metabolism
